Organism: Paenibacillus curdlanolyticus YK9. Proteins placed by automatic annotation (unreviewed entries).

Member: D-alanine--D-alanine ligase (EC 6.3.2.4). Genes: ddl (PaecuDRAFT_2705, E0IAX8)
  2 D-alanine + ATP = D-alanyl-D-alanine + ADP + phosphate + H(+) [RHEA:11224]
Member: UDP-N-acetylmuramate dehydrogenase (EC 1.3.1.98). Genes: murB (PaecuDRAFT_0332, E0I3F7)
  UDP-N-acetyl-alpha-D-muramate + NADP(+) = UDP-N-acetyl-3-O-(1-carboxyvinyl)-alpha-D-glucosamine + NADPH + H(+) [RHEA:12248]
Member: glutamate racemase (EC 5.1.1.3). Genes: murI (PaecuDRAFT_0137, E0I4U5), murI (PaecuDRAFT_3680, E0IDH6)
  L-glutamate = D-glutamate [RHEA:12813]
Member: UDP-N-acetylmuramoyl-L-alanine--D-glutamate ligase (EC 6.3.2.9). Genes: murD (PaecuDRAFT_0329, E0I3F4)
  UDP-N-acetyl-alpha-D-muramoyl-L-alanine + D-glutamate + ATP = UDP-N-acetyl-alpha-D-muramoyl-L-alanyl-D-glutamate + ADP + phosphate + H(+) [RHEA:16429]
Member: UDP-N-acetylglucosamine 1-carboxyvinyltransferase (EC 2.5.1.7). Genes: murA (PaecuDRAFT_0333, E0I3F8), murA (PaecuDRAFT_3642, E0IDD8), murA (PaecuDRAFT_4065, E0IEH4)
  phosphoenolpyruvate + UDP-N-acetyl-alpha-D-glucosamine = UDP-N-acetyl-3-O-(1-carboxyvinyl)-alpha-D-glucosamine + phosphate [RHEA:18681]
Member: UDP-N-acetylmuramate--L-alanine ligase (EC 6.3.2.8). Genes: murC (PaecuDRAFT_3832, E0IDU1)
  UDP-N-acetyl-alpha-D-muramate + L-alanine + ATP = UDP-N-acetyl-alpha-D-muramoyl-L-alanine + ADP + phosphate + H(+) [RHEA:23372]
Member: UDP-N-acetylmuramoyl-L-alanyl-D-glutamate--2,6-diaminopimelate ligase (EC 6.3.2.13). Genes: murE (PaecuDRAFT_0326, E0I3F1)
  UDP-N-acetyl-alpha-D-muramoyl-L-alanyl-D-glutamate + meso-2,6-diaminopimelate + ATP = UDP-N-acetyl-alpha-D-muramoyl-L-alanyl-gamma-D-glutamyl-meso-2,6-diaminopimelate + ADP + phosphate + H(+) [RHEA:23676]
Member: UDP-N-acetylmuramoyl-tripeptide--D-alanyl-D-alanine ligase (EC 6.3.2.10). Genes: murF (PaecuDRAFT_0327, E0I3F2)
  D-alanyl-D-alanine + UDP-N-acetyl-alpha-D-muramoyl-L-alanyl-gamma-D-glutamyl-meso-2,6-diaminopimelate + ATP = UDP-N-acetyl-alpha-D-muramoyl-L-alanyl-gamma-D-glutamyl-meso-2,6-diaminopimeloyl-D-alanyl-D-alanine + ADP + phosphate + H(+) [RHEA:28374]
Member: phospho-N-acetylmuramoyl-pentapeptide-transferase (EC 2.7.8.13). Genes: mraY (PaecuDRAFT_0328, E0I3F3)
  UDP-N-acetyl-alpha-D-muramoyl-L-alanyl-gamma-D-glutamyl-meso-2,6-diaminopimeloyl-D-alanyl-D-alanine + di-trans,octa-cis-undecaprenyl phosphate = di-trans,octa-cis-undecaprenyl diphospho-N-acetyl-alpha-D-muramoyl-L-alanyl-D-glutamyl-meso-2,6-diaminopimeloyl-D-alanyl-D-alanine + UMP [RHEA:28386]
Member: undecaprenyldiphospho-muramoylpentapeptide beta-N-acetylglucosaminyltransferase (EC 2.4.1.227). Genes: murG (PaecuDRAFT_0331, E0I3F6)
  di-trans,octa-cis-undecaprenyl diphospho-N-acetyl-alpha-D-muramoyl-L-alanyl-D-glutamyl-meso-2,6-diaminopimeloyl-D-alanyl-D-alanine + UDP-N-acetyl-alpha-D-glucosamine = di-trans,octa-cis-undecaprenyl diphospho-[N-acetyl-alpha-D-glucosaminyl-(1->4)]-N-acetyl-alpha-D-muramoyl-L-alanyl-D-glutamyl-meso-2,6-diaminopimeloyl-D-alanyl-D-alanine + UDP + H(+) [RHEA:31227]
Other members. Genes: PaecuDRAFT_0185 (E0I310), amj (PaecuDRAFT_0205, E0I330), PaecuDRAFT_0381 (E0I3K6), PaecuDRAFT_2097 (E0I8W6), PaecuDRAFT_3344 (E0ICF5)

Pathway: peptidoglycan biosynthesis (cell wall biogenesis) in Paenibacillus curdlanolyticus YK9.
